A KEGG organism pathway
Organism: Streptomyces alboniger (Prokaryotes > Bacteria > Actinomycetota > Streptomyces)
The steps and any description are KEGG's general ones. This genome's genes are matched to them by orthology.

Reactions
* UDP-glucose <=> UDP-glucuronate. UDP-glucose + H2O + 2 NAD+ <=> UDP-glucuronate + 2 NADH + 2 H+ (R00286, EC 1.1.1.22). Catalysed by UDPglucose 6-dehydrogenase: CP975_13945.
* Xylitol <=> D-Xylulose. Xylitol + NAD+ <=> D-Xylulose + NADH + H+ (R01896, EC 1.1.1.14). Catalysed by L-iditol 2-dehydrogenase: CP975_30680.
* D-Xylulose <=> D-Xylulose 5-phosphate. ATP + D-Xylulose <=> ADP + D-Xylulose 5-phosphate (R01639, EC 2.7.1.17). Catalysed by xylulokinase: xylB (CP975_02505), CP975_11035.
* D-Glucose 1-phosphate => UDP-glucose. UTP + D-Glucose 1-phosphate <=> Diphosphate + UDP-glucose (R00289, EC 2.7.7.9). Catalysed by UTP--glucose-1-phosphate uridylyltransferase: galU (CP975_14670).
* D-Xylose <=> D-Xylulose (R01432, EC 5.3.1.5). Catalysed by xylose isomerase: xylA (CP975_02500).
* Pectate => 4-(4-Deoxy-alpha-D-gluc-4-enuronosyl)-D-galacturonate. Pectate <=> 4-(4-Deoxy-alpha-D-gluc-4-enuronosyl)-D-galacturonate + Pectate (R02361, EC 4.2.2.2). Catalysed by pectate lyase: CP975_30015.
* D-Ribulose 5-phosphate <=> D-Xylulose 5-phosphate (R01529, EC 5.1.3.1). Catalysed by ribulose-phosphate 3-epimerase: rpe (CP975_05445).
* D-Ribulose 1-phosphate <=> Glycerone phosphate + Glycolaldehyde (R12696, EC 4.1.2.17). Catalysed by L-fuculose-phosphate aldolase: CP975_07790.

This pathway is Pentose and glucuronate interconversions - Streptomyces alboniger.
KEGG pathway salw00040
Class: Metabolism > Carbohydrate metabolism
